Pyruvate metabolism - Salinicoccus halodurans
KEGG pathway shv00620
Organism: Salinicoccus halodurans (Prokaryotes > Bacteria > Bacilli > Salinicoccus)
The steps and any description are KEGG's general ones. This genome's genes are matched to them by orthology.
Class: Metabolism > Carbohydrate metabolism

Pyruvate oxidation, pyruvate => acetyl-CoA (module M00307, complete in this genome)
Step 1: Pyruvate + Thiamin diphosphate => 2-(alpha-Hydroxyethyl)thiamine diphosphate. Pyruvate + Thiamin diphosphate <=> 2-(alpha-Hydroxyethyl)thiamine diphosphate + CO2 (R00014, EC 1.2.4.1). Catalysed by pyruvate dehydrogenase E1 component subunit alpha: AAT16_05145; pyruvate dehydrogenase E1 component subunit beta: AAT16_05150.
Step 2: 2-(alpha-Hydroxyethyl)thiamine diphosphate + Enzyme N6-(lipoyl)lysine <=> [Dihydrolipoyllysine-residue acetyltransferase] S-acetyldihydrolipoyllysine + Thiamin diphosphate (R03270, EC 1.2.4.1). Catalysed by pyruvate dehydrogenase E1 component subunit alpha: AAT16_05145; pyruvate dehydrogenase E1 component subunit beta: AAT16_05150.
Step 3: [Dihydrolipoyllysine-residue acetyltransferase] S-acetyldihydrolipoyllysine <=> Acetyl-CoA + Enzyme N6-(dihydrolipoyl)lysine. Acetyl-CoA + Enzyme N6-(dihydrolipoyl)lysine <=> CoA + [Dihydrolipoyllysine-residue acetyltransferase] S-acetyldihydrolipoyllysine (R02569, EC 2.3.1.12). Catalysed by pyruvate dehydrogenase E2 component (dihydrolipoyllysine-residue acetyltransferase): AAT16_05155.
  Alternative to steps 1-3: Pyruvate => Acetyl-CoA. Pyruvate + CoA + NAD+ <=> Acetyl-CoA + CO2 + NADH + H+ (R00209, EC 1.2.1.104). Catalysed by pyruvate dehydrogenase E1 component subunit alpha: AAT16_05145; pyruvate dehydrogenase E1 component subunit beta: AAT16_05150; dihydrolipoyl dehydrogenase: AAT16_05160, AAT16_07235; pyruvate dehydrogenase E2 component (dihydrolipoyllysine-residue acetyltransferase): AAT16_05155. Alternatively: 2 Reduced ferredoxin + Acetyl-CoA + CO2 + 2 H+ <=> 2 Oxidized ferredoxin + Pyruvate + CoA (R01196, EC 1.2.7.11). Catalysed by 2-oxoglutarate/2-oxoacid ferredoxin oxidoreductase subunit alpha: AAT16_05985; 2-oxoglutarate/2-oxoacid ferredoxin oxidoreductase subunit beta: AAT16_05990.
Step 4: Enzyme N6-(dihydrolipoyl)lysine <=> Enzyme N6-(lipoyl)lysine. Enzyme N6-(dihydrolipoyl)lysine + NAD+ <=> Enzyme N6-(lipoyl)lysine + NADH + H+ (R07618, EC 1.8.1.4). Catalysed by dihydrolipoyl dehydrogenase: AAT16_05160, AAT16_07235.

Phosphate acetyltransferase-acetate kinase pathway, acetyl-CoA => acetate (module M00579, complete in this genome)
Step 1: Acetyl-CoA <=> Acetyl phosphate. Acetyl-CoA + Orthophosphate <=> CoA + Acetyl phosphate (R00230, EC 2.3.1.8). Catalysed by phosphate acetyltransferase: eutD (AAT16_13200).
Step 2: Acetyl phosphate <=> Acetate. ATP + Acetate <=> ADP + Acetyl phosphate (R00315, EC 2.7.2.1). Catalysed by acetate kinase: AAT16_08420.

Further reactions
  Oxaloacetate <=> (S)-Malate. (S)-Malate + NAD+ <=> Oxaloacetate + NADH + H+ (R00342, EC 1.1.1.37). Catalysed by malate dehydrogenase: AAT16_08315.
  Phosphoenolpyruvate => Pyruvate. ATP + Pyruvate <=> ADP + Phosphoenolpyruvate (R00200, EC 2.7.1.40). Catalysed by pyruvate kinase: AAT16_08345, AAT16_11035.
  Acetyl phosphate => Acetate. Acetyl phosphate + H2O <=> Acetate + Orthophosphate (R00317, EC 3.6.1.7). Catalysed by acylphosphatase: AAT16_07725.
  Acetate <=> Acetyl adenylate. ATP + Acetate <=> Diphosphate + Acetyl adenylate (R00316, EC 6.2.1.1). Catalysed by acetyl-CoA synthetase: AAT16_08665, AAT16_10040.
  Acetyl adenylate <=> Acetyl-CoA. Acetyl adenylate + CoA <=> AMP + Acetyl-CoA (R00236, EC 6.2.1.1). Catalysed by acetyl-CoA synthetase: AAT16_08665, AAT16_10040.
  (S)-Malate <=> Pyruvate. (S)-Malate + NAD+ <=> Pyruvate + CO2 + NADH + H+ (R00214, EC 1.1.1.38). Catalysed by malate dehydrogenase (oxaloacetate-decarboxylating): AAT16_08370.
  Pyruvate => Oxaloacetate. ATP + Pyruvate + HCO3- <=> ADP + Orthophosphate + Oxaloacetate (R00344, EC 6.4.1.1). Catalysed by pyruvate carboxylase: AAT16_05285.
  Pyruvate => Acetate. Pyruvate + Ubiquinone + H2O <=> Acetate + Ubiquinol + CO2 (R03145, EC 1.2.5.1). Catalysed by pyruvate dehydrogenase (quinone): AAT16_01465.
  Acetyl-CoA => Malonyl-CoA. ATP + Acetyl-CoA + HCO3- <=> ADP + Orthophosphate + Malonyl-CoA (R00742, EC 6.4.1.2). Catalysed by acetyl-CoA carboxylase, biotin carboxylase subunit: AAT16_07165, AAT16_10505; acetyl-CoA carboxylase carboxyl transferase subunit alpha: AAT16_08355; acetyl-CoA carboxylase carboxyl transferase subunit beta: AAT16_08360; acetyl-CoA carboxylase biotin carboxyl carrier protein: AAT16_07160, AAT16_10510.
  Acetyl-CoA <=> Acetate. Acetyl-CoA + Propanoate <=> Acetate + Propanoyl-CoA (R00928, EC 2.8.3.1). Catalysed by propionate CoA-transferase: AAT16_08950.
  Acetyl-CoA => alpha-Isopropylmalate. alpha-Isopropylmalate + CoA <=> Acetyl-CoA + 3-Methyl-2-oxobutanoic acid + H2O (R01213, EC 2.3.3.13). Catalysed by 2-isopropylmalate synthase: AAT16_05205.
  Oxaloacetate <=> Phosphoenolpyruvate. ATP + Oxaloacetate <=> ADP + Phosphoenolpyruvate + CO2 (R00341, EC 4.1.1.49). Catalysed by phosphoenolpyruvate carboxykinase (ATP): AAT16_08870.
  Phosphoenolpyruvate => Pyruvate. Nucleoside triphosphate + Pyruvate <=> NDP + Phosphoenolpyruvate (R02320, EC 2.7.1.40). Catalysed by pyruvate kinase: AAT16_08345, AAT16_11035.
  (S)-Malate <=> Fumarate. (S)-Malate <=> Fumarate + H2O (R01082, EC 4.2.1.2). Catalysed by fumarate hydratase, class II: AAT16_09590.
  (S)-Malate <=> Oxaloacetate. (S)-Malate + FAD <=> Oxaloacetate + FADH2 (R01257, EC 1.1.5.4). Catalysed by malate dehydrogenase (quinone): AAT16_00870, AAT16_12265.
  Acetaldehyde <=> Acetate. Acetaldehyde + NAD+ + H2O <=> Acetate + NADH + H+ (R00710, EC 1.2.1.3). Catalysed by aldehyde dehydrogenase (NAD+): AAT16_00740, AAT16_01060, AAT16_12695.
  Acetaldehyde <=> Acetate. Acetaldehyde + NADP+ + H2O <=> Acetate + NADPH + H+ (R00711, EC 1.2.1.-). Catalysed by aldehyde dehydrogenase: AAT16_10405.
  Ethanol <=> Acetaldehyde. Ethanol + NAD+ <=> Acetaldehyde + NADH + H+ (R00754, EC 1.1.1.1). Catalysed by S-(hydroxymethyl)glutathione dehydrogenase / alcohol dehydrogenase: AAT16_10780.
  (R)-S-Lactoylglutathione => (R)-Lactate. (R)-S-Lactoylglutathione + H2O <=> Glutathione + (R)-Lactate (R01736, EC 3.1.2.6). Catalysed by hydroxyacylglutathione hydrolase: AAT16_07060, AAT16_00965, AAT16_10865, AAT16_12815.
  Methylglyoxal => Pyruvate. Methylglyoxal + NAD+ + H2O <=> Pyruvate + NADH + H+ (R00203, EC 1.2.1.22). Catalysed by lactaldehyde dehydrogenase / glycolaldehyde dehydrogenase: AAT16_01995.
  Methylglyoxal <=> (S)-Lactaldehyde. (S)-Lactaldehyde + NADP+ <=> Methylglyoxal + NADPH + H+ (R02260, EC 1.1.1.283). Catalysed by methylglyoxal/glyoxal reductase: AAT16_11865.
  (S)-Lactaldehyde => (S)-Lactate. (S)-Lactaldehyde + NAD+ + H2O <=> (S)-Lactate + NADH + H+ (R01446, EC 1.2.1.22). Catalysed by lactaldehyde dehydrogenase / glycolaldehyde dehydrogenase: AAT16_01995.
  (R)-S-Lactoylglutathione <=> Methylglyoxal. (R)-S-Lactoylglutathione <=> Glutathione + Methylglyoxal (R02530, EC 4.4.1.5). Catalysed by lactoylglutathione lyase: AAT16_00110, AAT16_14050.

Compounds on the reference map, across all species
Pyruvate; Acetyl-CoA; Acetate; Oxaloacetate; Succinate; Formate; Thiamin diphosphate; Phosphoenolpyruvate; Malonyl-CoA; Acetaldehyde; Fumarate; (S)-Malate; (S)-Lactate; Acetyl phosphate; (R)-Lactate; Acetoacetyl-CoA; (S)-Lactaldehyde; Ethanol; Methylglyoxal; (R)-Lactaldehyde; (R)-2-Hydroxybutane-1,2,4-tricarboxylate; (R)-2-Ethylmalate; alpha-Isopropylmalate; Acetylenedicarboxylate; (R)-S-Lactoylglutathione; 2-Hydroxyethylenedicarboxylate; 2-(alpha-Hydroxyethyl)thiamine diphosphate; Acetyl adenylate; 2-Propylmalate; Enzyme N6-(lipoyl)lysine; Enzyme N6-(dihydrolipoyl)lysine; [Dihydrolipoyllysine-residue acetyltransferase] S-acetyldihydrolipoyllysine

Modules complete in this genome
  Phosphate acetyltransferase-acetate kinase pathway, acetyl-CoA => acetate (M00579)
  Pyruvate oxidation, pyruvate => acetyl-CoA (M00307)

Related pathways
  Glycolysis / Gluconeogenesis; Citrate cycle (TCA cycle); Fatty acid biosynthesis; Alanine, aspartate and glutamate metabolism; Glycine, serine and threonine metabolism; Valine, leucine and isoleucine biosynthesis; Lysine biosynthesis; Glyoxylate and dicarboxylate metabolism; Propanoate metabolism; Butanoate metabolism; Nicotinate and nicotinamide metabolism
